Organism: Tumebacillus permanentifrigoris. Proteins placed by automatic annotation (unreviewed entries).

Sub-pathway: 2-hydroxy-3-oxobutyl phosphate from D-ribulose 5-phosphate
Step 1 of 1: 3,4-dihydroxy-2-butanone-4-phosphate synthase (EC 4.1.99.12). Genes: ribB (C7459_105216, A0A316DAV0)
  D-ribulose 5-phosphate = (2S)-2-hydroxy-3-oxobutyl phosphate + formate + H(+) [RHEA:18457]
Step 1 of 1: 3,4-dihydroxy-2-butanone-4-phosphate synthase (EC 4.1.99.12); GTP cyclohydrolase II (EC 3.5.4.25). Genes: ribBA (C7459_10474, A0A316DF57)
  D-ribulose 5-phosphate = (2S)-2-hydroxy-3-oxobutyl phosphate + formate + H(+) [RHEA:18457]
  GTP + 4 H2O = 2,5-diamino-6-hydroxy-4-(5-phosphoribosylamino)-pyrimidine + formate + 2 phosphate + 3 H(+) [RHEA:23704]

Sub-pathway: 5-amino-6-(D-ribitylamino)uracil from GTP
Step 1 of 4: GTP cyclohydrolase II (EC 3.5.4.25). Genes: ribA (C7459_11652, A0A316D502), C7459_104194 (A0A316DCB8)
  GTP + 4 H2O = 2,5-diamino-6-hydroxy-4-(5-phosphoribosylamino)-pyrimidine + formate + 2 phosphate + 3 H(+) [RHEA:23704]
Step 2 of 4: diaminohydroxyphosphoribosylaminopyrimidine deaminase (EC 3.5.4.26); 5-amino-6-(5-phosphoribosylamino)uracil reductase (EC 1.1.1.193). Genes: C7459_104193 (A0A316DB81), C7459_105218 (A0A316DBS5)
  2,5-diamino-6-hydroxy-4-(5-phosphoribosylamino)-pyrimidine + H2O + H(+) = 5-amino-6-(5-phospho-D-ribosylamino)uracil + NH4(+) [RHEA:21868]
  5-amino-6-(5-phospho-D-ribitylamino)uracil + NADP(+) = 5-amino-6-(5-phospho-D-ribosylamino)uracil + NADPH + H(+) [RHEA:17845]

Sub-pathway: riboflavin from 2-hydroxy-3-oxobutyl phosphate and 5-amino-6-(D-ribitylamino)uracil
Step 1 of 2: 6,7-dimethyl-8-ribityllumazine synthase (EC 2.5.1.78). Genes: ribH (C7459_105215, A0A316DER4)
  (2S)-2-hydroxy-3-oxobutyl phosphate + 5-amino-6-(D-ribitylamino)uracil = 6,7-dimethyl-8-(1-D-ribityl)lumazine + phosphate + 2 H2O + H(+) [RHEA:26152]

Pathway: riboflavin biosynthesis (cofactor biosynthesis) in Tumebacillus permanentifrigoris.
